Cell lineage map for neuronal differentiation
Bos taurus pathway, WikiPathways WP5417
This pathway was inferred from Homo sapiens pathway WP5417.gpml (WP5417_r139855) with a 97.0% conversion rate.
Classified as: ectodermal cell; neural crest cell; dopaminergic neuron; serotonergic neuron; noradrenergic neuron; glutamatergic neuron; endodermal cell; cholinergic neuron; GABAergic neuron; oligodendrocyte; mesodermal cell; neural progenitor cell; neuron; astrocyte; regulatory pathway; stem cell

This cell lineage map consists of a set of cell types emerging during neural differentiation. 
A selection of cell type-specific markers was made based on literature 
(e.g. Beccari et al., 2018, https://doi.org/10.1038/s41586-018-0578-0; 
Kügler et al., 2010, https://doi.org/10.14573/altex.2010.1.16; 
Spangler et al., 2018, https://doi.org/10.1016/j.scr.2018.07.022; 
Tao and Zhang, 2016, https://doi.org/10.1016/j.stem.2016.10.015) 
to distinguish these different cell types. 
This map was published in: Victoria de Leeuw et al., 2020, NeuroToxicology 76, 1-9. https://doi.org/10.1016/j.neuro.2019.09.014.

Interactions (the order is not curated; it follows the arrows of the diagram):
1. CDH1 is linked to DLL1
2. CDH1 is linked to BMP4
3. CDH1 is linked to FOXA2
4. DLL1 is linked to CDH2
5. DLL1 is linked to CD24
6. DLL1 is linked to AP2A1
7. CDH2 is linked to DCX
8. CDH2 is linked to AQP4
9. CDH2 is linked to CLDN11
10. DCX is linked to MAP2
11. MAP2 is linked to GLS
12. MAP2 is linked to GABBR1
13. MAP2 is linked to GLRA1
14. MAP2 is linked to ACHE
15. MAP2 is linked to FOXA2
16. MAP2 is linked to FEV
17. MAP2 is linked to ADRA2A
18. RBFOX3 is linked to BSN
19. RBFOX3 is linked to CACNG2

Also drawn, without a connecting line: DPPA2; EVX1; FABP7; TBR1; NEFL; GLUL; DPPA3; HES1; HES5; TUBB3; NEFM; GRIN1; ERAS; HES3; PAX6; GRIN2B; ESRRB; LHX1; NES; SLC17A6; FBXO15; NOTCH1; TNC; SLC17A7; ALDH1L1; FGF4; SLC6A1; GFAP; CASK; FUT4; SLC1A2; ERC1; KLF4; GABBR2; LEF1; CD34; SLC1A3; LIN7A; NANOG; GAD1; MIXL1; ITGA6; S100B; PCLO; NODAL; GAD2; PECAM1; ITGB1; PPFIA1; GLRA2; POU5F1; TBXT; KRT15; RIMBP2; GLRA3; SOX2; TPM1; RIMS2; GLRA4; ZFP42; CNP; SNAP25; GLRB; CSPG4; SYP; SLC6A5; AP2A2; MBP; UNC13A; SLC6A9 (LOC515755); GATA4; FOXD3; MOG; GATA6; MSX1; OLIG2; CHAT; HNF4A; MSX2; SLC18A3; SOX17; NGFR; DLG1; PAX3; DLG2; KCNJ6; ROBO1; DLG3; LMX1B; SOX10; DLG4; NR4A2; SOX9; GPHN; SLC6A3; TWIST1; HOMER1; TH; TWIST2; HOMER2; SNAI1; HOMER3; HTR6; SNAI2; SHANK1; HTR5A; SHANK3; SLC6A4; NLGN1; ADRA2B; TPH1; ADRA2C; SLC6A2

Genes and proteins (133): DPPA3, POU5F1, SOX2, ZFP42, HES1, NOTCH1, PECAM1, TBXT, TPM1, TNC, ITGB1, KRT15, ITGA6, MSX2, NGFR, PAX3, ROBO1, SOX10, SOX9, TWIST1, TWIST2, SNAI1, SNAI2, SLC1A2, SLC1A3, S100B, CSPG4, MBP, MOG, OLIG2, LIN7A, RIMS2, SYP, DLG4, HOMER2, SLC17A6, SLC6A1, GAD1, GAD2, GLRB, SLC6A5, SLC18A3, TH, SLC6A3, SLC6A2, ADRA2B, TPH1, SLC6A4, CLDN11, GPHN, CHAT, SHANK3, GRIN2B, ACHE, SNAP25, NODAL, ALDH1L1, GLRA2, NANOG, HTR6, RBFOX3, SOX17, GABBR1, MIXL1, ERAS, KCNJ6, ESRRB, CASK, PCLO, ADRA2C, NES, LEF1, PPFIA1, FABP7, HOMER3, NLGN1, ERC1, UNC13A, FOXA2, LMX1B, NEFL, GFAP, HOMER1, GATA4, GRIN1, NEFM, NR4A2, GLS, GLRA4, PAX6, KLF4, AP2A2, BSN, CDH2, HNF4A, LHX1, FEV, CNP, GLRA3, DLL1, EVX1, AQP4, SHANK1, AP2A1, GLRA1, DLG3, HES5, CACNG2, DCX, CDH1, SLC17A7, CD24, LOC515755, MSX1, FOXD3, DLG2, GABBR2, FBXO15, GLUL, TBR1, RIMBP2, BMP4, HES3, DPPA2, HTR5A, TUBB3, DLG1, MAP2, FGF4, GATA6, CD34, FUT4, ADRA2A

Diagram labels: Stem cell; Ectoderm; Neural progenitor; Immature neuron; Mature neuron; Glutamatergic; Astrocyte; Pre-synapse; GABAergic; Mesoderm; Non-neural ectoderm; Glycinergic; Oligodendrocyte; Neural crest; Endoderm; Cholinergic; Post-synapse; Dopaminergic; Serotonergic; Noradrenergic
References:
- A single cell transcriptional portrait of embryoid body differentiation and comparison to progenitors of the developing embryo . DOI 10.1016/j.scr.2018.07.022
- Neural Subtype Specification from Human Pluripotent Stem Cells . DOI 10.1016/j.stem.2016.10.015
- Multi-axial self-organization properties of mouse embryonic stem cells into gastruloids . DOI 10.1038/s41586-018-0578-0
- Markers of murine embryonic and neural stem cells, neurons and astrocytes: Reference points for developmental neurotoxicity testing . DOI 10.14573/altex.2010.1.16
- Differential effects of fluoxetine and venlafaxine in the neural embryonic stem cell test (ESTn) revealed by a cell lineage map . DOI 10.1016/j.neuro.2019.09.014